Lysosome - Streptomyces halobius
KEGG pathway shau04142
Organism: Streptomyces halobius (Prokaryotes > Bacteria > Actinomycetota > Streptomyces)
The steps and any description are KEGG's general ones. This genome's genes are matched to them by orthology.
Only part of this genome's gene assignments is listed here.
Class: Cellular Processes > Transport and catabolism

Lysosomes are membrane-delimited organelles in animal cells serving as the cell's main digestive compartment to which all sorts of macromolecules are delivered for degradation. They contain more than 40 hydrolases in an acidic environment (pH of about 5). After synthesis in the ER, lysosomal enzymes are decorated with mannose-6-phosphate residues, which are recognized by mannose-6-phosphate receptors in the trans-Golgi network. They are packaged into clathrin-coated vesicles and are transported to late endosomes. Substances for digestion are acquired by the lysosomes via a series of processes including endocytosis, phagocytosis, and autophagy.

## Genes
- K9S39_10395: exo-alpha-sialidase [K01186; EC 3.2.1.18]
- K9S39_31715: glycoside hydrolase [K01186; EC 3.2.1.18]
- K9S39_37145: glycoside hydrolase [K01186; EC 3.2.1.18]
- K9S39_17805: family 20 glycosylhydrolase [K12373; EC 3.2.1.52]
- K9S39_28655: beta-N-acetylhexosaminidase [K12373; EC 3.2.1.52]
